Pathway: Lysine biosynthesis - Flavihumibacter rivuli
KEGG pathway flv00300
Organism: Flavihumibacter rivuli (Prokaryotes > Bacteria > Bacteroidota > Flavihumibacter)
Derived from the reference map by orthology, which does not show that the pathway is active here.
Only part of this genome's gene assignments is listed here.
Class: Metabolism > Amino acid metabolism

[Lysine biosynthesis, DAP aminotransferase pathway, aspartate => lysine (module M00527, complete in this genome)]
Step 1: L-Aspartate => 4-Phospho-L-aspartate. ATP + L-Aspartate <=> ADP + 4-Phospho-L-aspartate (R00480, EC 2.7.2.4). Catalysed by aspartate kinase: KJS94_06405, KJS94_08275; bifunctional aspartokinase / homoserine dehydrogenase 1: thrA (KJS94_08010).
Step 2: 4-Phospho-L-aspartate => L-Aspartate 4-semialdehyde. L-Aspartate 4-semialdehyde + Orthophosphate + NADP+ <=> 4-Phospho-L-aspartate + NADPH + H+ (R02291, EC 1.2.1.11). Catalysed by aspartate-semialdehyde dehydrogenase: KJS94_11650.
Step 3: L-Aspartate 4-semialdehyde => (2S,4S)-4-Hydroxy-2,3,4,5-tetrahydrodipicolinate. L-Aspartate 4-semialdehyde + Pyruvate <=> (2S,4S)-4-Hydroxy-2,3,4,5-tetrahydrodipicolinate + H2O (R10147, EC 4.3.3.7). Catalysed by 4-hydroxy-tetrahydrodipicolinate synthase: dapA (KJS94_07740).
Step 4: (2S,4S)-4-Hydroxy-2,3,4,5-tetrahydrodipicolinate => 2,3,4,5-Tetrahydrodipicolinate. 2,3,4,5-Tetrahydrodipicolinate + NAD+ + H2O <=> (2S,4S)-4-Hydroxy-2,3,4,5-tetrahydrodipicolinate + NADH + H+ (R04198, EC 1.17.1.8). Catalysed by 4-hydroxy-tetrahydrodipicolinate reductase: dapB (KJS94_02525). Alternatively: 2,3,4,5-Tetrahydrodipicolinate + NADP+ + H2O <=> (2S,4S)-4-Hydroxy-2,3,4,5-tetrahydrodipicolinate + NADPH + H+ (R04199, EC 1.17.1.8). Catalysed by 4-hydroxy-tetrahydrodipicolinate reductase: dapB.
Step 5: 2,3,4,5-Tetrahydrodipicolinate <=> LL-2,6-Diaminoheptanedioate. LL-2,6-Diaminoheptanedioate + 2-Oxoglutarate <=> 2,3,4,5-Tetrahydrodipicolinate + L-Glutamate + H2O (R07613, EC 2.6.1.83). Catalysed by LL-diaminopimelate aminotransferase: KJS94_02315.
Step 6: LL-2,6-Diaminoheptanedioate <=> meso-2,6-Diaminoheptanedioate (R02735, EC 5.1.1.7). Catalysed by diaminopimelate epimerase: dapF (KJS94_04140).
Step 7: meso-2,6-Diaminoheptanedioate => L-Lysine. meso-2,6-Diaminoheptanedioate <=> L-Lysine + CO2 (R00451, EC 4.1.1.20). Catalysed by diaminopimelate decarboxylase: lysA (KJS94_00255).

[Further reactions]
* UDP-N-acetylmuramoyl-L-alanyl-gamma-D-glutamyl-meso-2,6-diaminopimelate => UDP-N-acetylmuramoyl-L-alanyl-D-glutamyl-6-carboxy-L-lysyl-D-alanyl-D-alanine. ATP + UDP-N-acetylmuramoyl-L-alanyl-gamma-D-glutamyl-meso-2,6-diaminopimelate + D-Alanyl-D-alanine <=> ADP + Orthophosphate + UDP-N-acetylmuramoyl-L-alanyl-D-glutamyl-6-carboxy-L-lysyl-D-alanyl-D-alanine (R04617, EC 6.3.2.10). Catalysed by Alr-MurF fusion protein: KJS94_10000; UDP-N-acetylmuramoyl-tripeptide--D-alanyl-D-alanine ligase: KJS94_09880.
* L-Homoserine <=> L-Aspartate 4-semialdehyde. L-Homoserine + NAD+ <=> L-Aspartate 4-semialdehyde + NADH + H+ (R01773, EC 1.1.1.3). Catalysed by homoserine dehydrogenase: KJS94_00075; bifunctional aspartokinase / homoserine dehydrogenase 1: thrA.
* L-Homoserine <=> L-Aspartate 4-semialdehyde. L-Homoserine + NADP+ <=> L-Aspartate 4-semialdehyde + NADPH + H+ (R01775, EC 1.1.1.3). Catalysed by homoserine dehydrogenase: KJS94_00075; bifunctional aspartokinase / homoserine dehydrogenase 1: thrA.

[Modules complete in this genome]
* Lysine biosynthesis, DAP aminotransferase pathway, aspartate => lysine (M00527)
